UMP biosynthesis via de novo pathway in Dendrosporobacter quercicolus

Class: Pyrimidine metabolism. Proteins placed by automatic annotation (unreviewed entries).

Sub-pathway: (S)-dihydroorotate from bicarbonate
Step 1 of 3: carbamoyl-phosphate synthase (glutamine-hydrolyzing) (EC 6.3.5.5); glutaminase (EC 3.5.1.2). Genes: carA (SAMN04488502_11436, A0A1G9ZGT9)
  hydrogencarbonate + L-glutamine + 2 ATP + H2O = carbamoyl phosphate + L-glutamate + 2 ADP + phosphate + 2 H(+) [RHEA:18633]
  L-glutamine + H2O = L-glutamate + NH4(+) [RHEA:15889]
Step 1 of 3: carbamoyl-phosphate synthase (glutamine-hydrolyzing) (EC 6.3.5.5); carbamoyl-phosphate synthase (ammonia) (EC 6.3.4.16). Genes: carB (SAMN04488502_11435, A0A1G9ZH05)
  hydrogencarbonate + L-glutamine + 2 ATP + H2O = carbamoyl phosphate + L-glutamate + 2 ADP + phosphate + 2 H(+) [RHEA:18633]
  hydrogencarbonate + NH4(+) + 2 ATP = carbamoyl phosphate + 2 ADP + phosphate + 2 H(+) [RHEA:18029]
Step 2 of 3: aspartate carbamoyltransferase (EC 2.1.3.2). Genes: pyrB (SAMN04488502_11438, A0A1G9ZFI8)
  carbamoyl phosphate + L-aspartate = N-carbamoyl-L-aspartate + phosphate + H(+) [RHEA:20013]
Step 3 of 3: dihydroorotase (EC 3.5.2.3). Genes: pyrC (SAMN04488502_11437, A0A1G9ZFS3)
  (S)-dihydroorotate + H2O = N-carbamoyl-L-aspartate + H(+) [RHEA:24296]

Sub-pathway: UMP from orotate
Step 1 of 2: orotate phosphoribosyltransferase (EC 2.4.2.10). Genes: pyrE (SAMN04488502_11431, A0A1G9ZGA0)
  orotidine 5'-phosphate + diphosphate = orotate + 5-phospho-alpha-D-ribose 1-diphosphate [RHEA:10380]
Step 2 of 2: orotidine-5'-phosphate decarboxylase (EC 4.1.1.23). Genes: pyrF (SAMN04488502_11432, A0A1G9ZDY4)
  orotidine 5'-phosphate + H(+) = UMP + CO2 [RHEA:11596]

Not placed at a step:
Member. Genes: pyrD (SAMN04488502_11433, A0A1G9ZEU5)
  (S)-dihydroorotate + A = orotate + AH2 [RHEA:18073]
Other members. Genes: pyrK (SAMN04488502_11434, A0A1G9ZEF5)
